Folate Metabolism in Lysobacter capsici 55
Subsystem of EMBL GEMs Lysobacter capsici 55, a genome-scale metabolic model of Lysobacter capsici 55. It holds 11 reactions and 9 genes.
The model file names no subsystems; reactions are grouped by the subsystem or pathway that their identifiers have in BiGG, VMH, KEGG or MetaCyc, so a group may be only a fragment of its pathway.

1. Alkaline phosphatase  Dihydroneopterin, EC 3.1.3.1
   2-Amino-4-hydroxy-6-(erythro-1,2,3-trihydroxypropyl)dihydropteridine triphosphate + 3 H2O -> Dihydroneopterin + 2 H+ + 3 Phosphate  (cytosol)
   Genes: WP_057922214.1 or WP_082648692.1

2. Dihydrofolate reductase
   7,8-Dihydrofolate + NADP+ <-> NADPH + Folate  (cytosol)
   Genes: WP_057923634.1

3. Glycolaldehyde dehydrogenase, EC 1.2.1.21
   Glycolaldehyde + H2O + NAD+ -> Glycolate + 2 H+ + NADH  (cytosol)

4. 2-amino-4-hydroxy-6-hydroxymethyldihydropteridine diphosphokinase
   ATP + 2 Amino 4 hydroxy 6 hydroxymethyl 7 8 dihydropteridine -> AMP + H+ + 2 Amino 4 hydroxy 6 hydroxymethyl 7 8 dihydropteridine diphosphate  (cytosol)
   Genes: WP_036115056.1

5. Dihydropteroate synthase, EC 2.5.1.15
   4-Aminobenzoate + 2 Amino 4 hydroxy 6 hydroxymethyl 7 8 dihydropteridine diphosphate -> Dihydropteroate + Diphosphate  (cytosol)
   Genes: WP_057922181.1

6. Methylenetetrahydrofolate dehydrogenase (NADP), EC 1.5.1.5
   5,10-Methylenetetrahydrofolate + NADP+ <-> 5,10-Methenyltetrahydrofolate + NADPH  (cytosol)
   Genes: folD [WP_036103105_1]

7. Methenyltetrahydrofolate cyclohydrolase, EC 3.5.4.9
   H2O + 5,10-Methenyltetrahydrofolate <-> 10-Formyltetrahydrofolate + H+  (cytosol)
   Genes: folD [WP_036103105_1]

8. Tetrahydrofolate aminomethyltransferase, EC 2.1.2.10
   H2O + 5,10-Methenyltetrahydrofolate -> 5-Formyltetrahydrofolate + H+  (cytosol)
   Genes: WP_057922472.1

9. Aminomethyltransferase, EC 2.1.2.10
   5-Formyltetrahydrofolate + H+ -> H2O + 5,10-Methenyltetrahydrofolate  (cytosol)
   Genes: WP_036108788.1

10. Methylenetetrahydrofolate dehydrogenase  NAD, EC 1.5.1.15
   5,10-Methylenetetrahydrofolate + NAD+ -> 5,10-Methenyltetrahydrofolate + NADH  (cytosol)

11. 5 10 methylenetetrahydrofolatereductase  NADPH, EC 1.5.1.20
   2 H+ + 5,10-Methylenetetrahydrofolate + NADPH -> 5-Methyltetrahydrofolate + NADP+  (cytosol)
   Genes: WP_036106891.1